Jasmonic acid signaling

Organism: Cucumis melo
Source: Plant Reactome R-CML-6787011

Inferred computationally, by protein orthology, from the curated rice pathway; names of forms and residue numbers follow that pathway's proteins.

Part of: Hormone signaling, transport, and metabolism

Steps (the source gives no order; links and order are inferred where one step's product is used by another):

Step 1: JAZ/MYC binds NINJA
Equation: JAZ/MYC complex + NINJA => JAZ/MYC/NINJA complex
Location: nucleoplasm
Where:
  JAZ/MYC complex = complex of Ghost homologue of JAZ, MYC like
  MYC like = any of Homologues of MYC like (OS01G0235700), Homologues of MYC2
  Homologues of MYC like (OS01G0235700) = any of LOC103500371, MELO3C006016.2
  Homologues of MYC2 = any of LOC103490781, MELO3C003412.2
  NINJA = any of Homologues of NINJA (Os03g0419100), Homologues of NINJA (Os05g0558800)
  Homologues of NINJA (Os03g0419100) = any of MELO3C002034.2, MELO3C012155.2
  Homologues of NINJA (Os05g0558800) = any of LOC103500997, LOC103497953
  JAZ/MYC/NINJA complex = complex of JAZ/MYC complex, NINJA
Leads to: step 2

Step 2: JAZ/MYC/NINJA binds TPL
Equation: JAZ/MYC/NINJA complex + MELO3C004208.2 => JAZ/MYC/NINJA/TPL complex
Location: nucleoplasm
Where:
  JAZ/MYC/NINJA/TPL complex = complex of JAZ/MYC/NINJA complex, MELO3C004208.2
Leads to: step 3

Step 3: JAZ/MYC/NINJA/TPL binds HDA19
Equation: JAZ/MYC/NINJA/TPL complex + HDA19 like => JAZ/MYC/NINJA/TPL - HDA19
Location: nucleoplasm
Where:
  HDA19 like = any of LOC103500485, MELO3C026267.2
  JAZ/MYC/NINJA/TPL - HDA19 = complex of JAZ/MYC/NINJA/TPL complex, HDA19 like
Leads to: step 4

Step 4: MYC induced transcription of JA induced genes
Equation: MYC like => MYC induced transcription
Location: nucleoplasm
Negative regulators: JAZ/MYC/NINJA/TPL - HDA19

Step 5: Jasmonate conjugation
Equation: (-)-jasmonate + ATP + L-Ile => Jasmonyl-isoleucine + AMP + PPi
Location: cytosol
Enzyme or catalyst: MELO3C006046.2, ligase activity, forming carbon-nitrogen bonds (EC 6.3)
Where:
  L-Ile = L-isoleucine zwitterion
  Jasmonyl-isoleucine = (-)-Jasmonoyl-L-isoleucine
Leads to: step 6

Step 6: COI1 binds JA-Ile conjugate
Equation: LOC103501422 [cytosol] + Jasmonyl-isoleucine [cytosol] => COI1 bound to JA-Ile [cytoplasm]
Where:
  COI1 bound to JA-Ile = complex of jasmonoyl-isoleucine, LOC103501422
  jasmonoyl-isoleucine = (-)-Jasmonoyl-L-isoleucine

Step 7: Transcription of OsOPR
Equation: MELO3C029299.2 => Transcription of OsOPR
Location: nucleoplasm
Activators (+): MYC like
Negative regulators: JAZ/MYC complex

Step 8: SLR1 (Os03g0707600) [cytosol] Transcription repression by SLR1 [nucleoplasm]
Equation: LOC103504555 [cytosol] => Transcription repression by SLR1 [nucleoplasm]

Step 9: ORA59/ERF Like [nucleoplasm] upregulation of ERF [nucleoplasm]
Equation: LOC103483600 => upregulation of ERF
Location: nucleoplasm

Genes (16): LOC103483600, LOC103490781, LOC103497953, LOC103500371, LOC103500485, LOC103500997, LOC103501422, LOC103504555, MELO3C002034.2, MELO3C003412.2, MELO3C004208.2, MELO3C006016.2, MELO3C006046.2, MELO3C012155.2, MELO3C026267.2, MELO3C029299.2